Chorismate biosynthesis in Methylocystis heyeri

Class: Metabolic intermediate biosynthesis. Proteins placed by automatic annotation (unreviewed entries).

Sub-pathway: chorismate from D-erythrose 4-phosphate and phosphoenolpyruvate
Step 2 of 7: 3-dehydroquinate synthase (EC 4.2.3.4); shikimate kinase (EC 2.7.1.71). Genes: aroK (H2LOC_012765, A0A6B8KE04)
  7-phospho-2-dehydro-3-deoxy-D-arabino-heptonate = 3-dehydroquinate + phosphate [RHEA:21968]
  shikimate + ATP = 3-phosphoshikimate + ADP + H(+) [RHEA:13121]
Step 3 of 7: 3-dehydroquinate dehydratase (EC 4.2.1.10). Genes: aroQ (H2LOC_002935, A0A6B8KCH7)
  3-dehydroquinate = 3-dehydroshikimate + H2O [RHEA:21096]
Step 4 of 7: shikimate dehydrogenase (NADP(+)) (EC 1.1.1.25). Genes: aroE (H2LOC_017265, A0A6B8KI06)
  shikimate + NADP(+) = 3-dehydroshikimate + NADPH + H(+) [RHEA:17737]
Step 6 of 7: 3-phosphoshikimate 1-carboxyvinyltransferase (EC 2.5.1.19). Genes: aroA (H2LOC_018725, A0A6B8KGQ5)
  3-phosphoshikimate + phosphoenolpyruvate = 5-O-(1-carboxyvinyl)-3-phosphoshikimate + phosphate [RHEA:21256]
Step 7 of 7: chorismate synthase (EC 4.2.3.5). Genes: aroC (H2LOC_007380, A0A6B8KD74)
  5-O-(1-carboxyvinyl)-3-phosphoshikimate = chorismate + phosphate [RHEA:21020]
